Organism: Musa acuminata
Source: MapMan bin assignment (PLAZA 5.0)

Genes assigned to this bin (2):
- Ma11_g01580
- Ma08_g13590

MapMan bin: Protein translocation > nucleus > nucleocytoplasmic transport > Ran-activating protein (Ran-GAP)
Identifier: 23.5.1.4
Parent bin: Protein translocation > nucleus > nucleocytoplasmic transport
